A KEGG organism pathway
Organism: Phytobacter sp. MRY16-398 (Prokaryotes > Bacteria > Enterobacteria > Phytobacter)
The steps and any description are KEGG's general ones. This genome's genes are matched to them by orthology.

[Reactions]
  2-Hydroxy-2,4-pentadienoate => 4-Hydroxy-2-oxopentanoate. 2-Hydroxy-2,4-pentadienoate + H2O <=> 4-Hydroxy-2-oxopentanoate (R02601, EC 4.2.1.80). Catalysed by 2-keto-4-pentenoate hydratase: mhpD (MRY16398_44950).
  2-Hydroxy-5-methyl-cis,cis-muconate <=> 2-Oxo-5-methyl-cis-muconate (R05389, EC 5.3.2.6). Catalysed by 4-oxalocrotonate tautomerase: MRY16398_25450, pptA (MRY16398_29160).

Name of this pathway: Xylene degradation - Phytobacter sp. MRY16-398
KEGG pathway mety00622
Class: Metabolism > Xenobiotics biodegradation and metabolism
